Pathway: Protein processing in endoplasmic reticulum - Fulmarus glacialis (Northern fulmar)
KEGG pathway fga04141
Organism: Fulmarus glacialis (Northern fulmar) (Eukaryotes > Animals > Birds > other Neoaves)
Projected from a reference pathway through KEGG orthologs, so not all of it need apply to this organism.
Class: Genetic Information Processing > Folding, sorting and degradation

The endoplasmic reticulum (ER) is a subcellular organelle where proteins are folded with the help of lumenal chaperones. Newly synthesized peptides enter the ER via the sec61 pore and are glycosylated. Correctly folded proteins are packaged into transport vesicles that shuttle them to the Golgi complex. Misfolded proteins are retained within the ER lumen in complex with molecular chaperones. Proteins that are terminally misfolded bind to BiP and are directed toward degradation through the proteasome in a process called ER-associated degradation (ERAD). Accumulation of misfolded proteins in the ER causes ER stress and activates a signaling pathway called the unfolded protein response (UPR). In certain severe situations, however, the protective mechanisms activated by the UPR are not sufficient to restore normal ER function and cells die by apoptosis.

## Interactions and regulation (reference wiring, genes placed by orthology)
  Key: -> activation, -| inhibition, => induced expression, =| repressed expression, --- binding, -+- dissociation, ..> indirect effect, -/- lost interaction, ... state change.
  SEC13/SEC31A/SEC31B --- SEC23A group (SEC23A, SEC23B, SEC24D, SEC24B, SEC24A, SEC24C); SAR1B/104071464 [SAR1]
  ERO1A/ERO1B -> P4HB group (P4HB, PDIA4, PDIA6, ERP29, TXNDC5)
  BCAP29 --- the complex of SSR1 group (SSR1, SSR3, 104071673 [SSR2], 104082466 [SSR2]) + SEC61A2 group (SEC61A2, SEC61A1, SEC61B, SEC61G)
  UBXN4 group (UBXN4, UBXN2A, UBXN6, NSFL1C) --- VCP
  NPLOC4 --- VCP; UFD1
  EIF2AK3 phosphorylates EIF2S1
  EIF2AK3 -> NFE2L2
  EIF2S1 -> ATF4
  WFS1 -| ATF6
  ERN1/104080806 [ERN1] -> TRAF2; XBP1
  TRAF2 -> MAP3K5
  BCL2 -| BAK1
  BAK1 -> CAPN2/104074592 [CAPN1]

## Genes
  SEC61A2 (104070113): protein transport protein Sec61 subunit alpha isoform 2 [K10956]
  SEC61A1 (104076528): protein transport protein Sec61 subunit alpha isoform 1 [K10956]
  SEC61B (104072066): protein transport protein Sec61 subunit beta [K09481]
  SEC61G (104071590): protein transport protein Sec61 subunit gamma [K07342]
  SEC62 (104071227): translocation protein SEC62 [K12275]
  SEC63 (104073936): translocation protein SEC63 homolog [K09540]
  RPN1 (104072717): dolichyl-diphosphooligosaccharide--protein glycosyltransferase subunit 1 [K12666]
  RPN2 (104070244): dolichyl-diphosphooligosaccharide--protein glycosyltransferase subunit 2 [K12667]
  DDOST (104076652): dolichyl-diphosphooligosaccharide--protein glycosyltransferase 48 kDa subunit [K12670]
  STT3A (104069514): dolichyl-diphosphooligosaccharide--protein glycosyltransferase subunit STT3A [K07151; EC 2.4.99.18]
  104078832: LOW QUALITY PROTEIN: dolichyl-diphosphooligosaccharide--protein glycosyltransferase subunit STT3B-like [K07151; EC 2.4.99.18]
  MAGT1 (104077147): magnesium transporter protein 1 [K19478]
  TUSC3 (104081036): tumor suppressor candidate 3 [K19478]
  104074758: oligosaccharyltransferase complex subunit ostc [K26501]
  CKAP4 (104072113): cytoskeleton-associated protein 4 [K13999]
  RRBP1 (104073551): ribosome-binding protein 1 [K14000]
  SIL1 (104074174): nucleotide exchange factor SIL1 [K14001]
  HYOU1 (104072491): LOW QUALITY PROTEIN: hypoxia up-regulated protein 1 [K09486]
  HSPA5 (104070261): 78 kDa glucose-regulated protein [K09490; EC 5.6.1.10]
  DNAJB11 (104078141): dnaJ homolog subfamily B member 11 [K09517]
  DNAJC1 (104080701): dnaJ homolog subfamily C member 1 [K09521]
  DNAJC3 (104077832): dnaJ homolog subfamily C member 3 [K09523]
  DNAJC10 (104069751): dnaJ homolog subfamily C member 10 [K09530; EC 1.8.4.-]
  HSP90B1 (104069919): endoplasmin [K09487]
  104083951: LOW QUALITY PROTEIN: calnexin-like [K08054]
  PDIA3 (104077809): protein disulfide-isomerase A3 [K08056; EC 5.3.4.1]
  104081860: LOW QUALITY PROTEIN: calreticulin-like [K08057]
  MAN1C1 (104077776): mannosyl-oligosaccharide 1,2-alpha-mannosidase IC [K01230; EC 3.2.1.113]
  104081354: endoplasmic reticulum mannosyl-oligosaccharide 1,2-alpha-mannosidase-like [K23741; EC 3.2.1.209]
  LMAN2 (104070865): vesicular integral-membrane protein VIP36 [K10082]
  LMAN1 (104070544): protein ERGIC-53 [K10080]
  104071464: GTP-binding protein SAR1a [K07953; EC 3.6.5.-]
  SAR1B (104071658): GTP-binding protein SAR1b [K07953; EC 3.6.5.-]
  SEC13 (104071135): protein SEC13 homolog [K14004]
  SEC31A (104070208): protein transport protein Sec31A [K14005]
  SEC31B (104077530): LOW QUALITY PROTEIN: protein transport protein Sec31B [K14005]
  SEC23A (104077640): protein transport protein Sec23A [K14006]
  SEC23B (104083162): protein transport protein Sec23B isoform X1 [K14006]
  SEC24D (104069101): protein transport protein Sec24D [K14007]
  SEC24B (104073421): LOW QUALITY PROTEIN: protein transport protein Sec24B [K14007]
  SEC24A (104074757): protein transport protein Sec24A [K14007]
  SEC24C (104077330): protein transport protein Sec24C isoform X1 [K14007]
  UGGT1 (104080597): UDP-glucose:glycoprotein glucosyltransferase 1 [K11718; EC 2.4.1.-]
  EDEM1 (104081420): ER degradation-enhancing alpha-mannosidase-like protein 1 [K10084]
  EDEM2 (104073672): ER degradation-enhancing alpha-mannosidase-like protein 2 [K10085]
  EDEM3 (104079510): ER degradation-enhancing alpha-mannosidase-like protein 3 [K10086]
  P4HB (104070515): protein disulfide-isomerase [K09580; EC 5.3.4.1]
  PDIA4 (104079607): protein disulfide-isomerase A4 [K09582; EC 5.3.4.1]
  PDIA6 (104083780): protein disulfide-isomerase A6 [K09584; EC 5.3.4.1]
  ERP29 (104071761): endoplasmic reticulum resident protein 29 [K09586]
  TXNDC5 (104070671): thioredoxin domain-containing protein 5 [K13984; EC 5.3.4.1]
  ERO1A (104079632): ERO1-like protein alpha [K10950; EC 1.8.4.-]
  ERO1B (104070073): ERO1-like protein beta [K10976; EC 1.8.4.-]
  ERLEC1 (104083426): endoplasmic reticulum lectin 1 [K14008]
  SSR1 (104071411): translocon-associated protein subunit alpha [K13249]
  104071673: translocon-associated protein subunit beta [K13250]
  104082466: LOW QUALITY PROTEIN: translocon-associated protein subunit beta-like [K13250]
  SSR3 (104071440): translocon-associated protein subunit gamma [K13251]
  BCAP29 (104072771): B-cell receptor-associated protein 29 [K28771]
  TRAM1 (104070696): translocating chain-associated membrane protein 1 [K14010]
  104078208: translocating chain-associated membrane protein 1-like 1 [K14010]
  DERL1 (104074532): derlin-1 [K11519]
  DERL2 (104076712): derlin-2 [K13989]
  DERL3 (104081282): derlin-3 [K13989]
  UBXN4 (104076579): UBX domain-containing protein 4 [K24348]
  UBXN2A (104082550): UBX domain-containing protein 2A [K24349]
  UBXN6 (104073919): UBX domain-containing protein 6 [K14011]
  NSFL1C (104070541): NSFL1 cofactor p47 [K14012]
  VCP (104077170): transitional endoplasmic reticulum ATPase [K13525]
  NPLOC4 (104073190): nuclear protein localization protein 4 homolog [K14015]
  UFD1 (104081990): ubiquitin fusion degradation protein 1 homolog [K14016]
  HSPA8 (104080404): heat shock cognate 71 kDa protein isoform X1 [K03283]
  DNAJA1 (104080111): dnaJ homolog subfamily A member 1 [K09502]
  DNAJA2 (104083907): LOW QUALITY PROTEIN: dnaJ homolog subfamily A member 2 [K09503]
  DNAJB2 (104073972): dnaJ homolog subfamily B member 2 [K09508]
  DNAJB12 (104083059): dnaJ homolog subfamily B member 12 [K09518]
  104071277: LOW QUALITY PROTEIN: cysteine string protein-like [K09525]
  DNAJC5 (104072017): dnaJ homolog subfamily C member 5 [K09525]
  HSP90AB1 (104074664): heat shock protein HSP 90-beta isoform X1 [K04079]
  HSP90AA1 (104080193): heat shock protein HSP 90-alpha isoform X1 [K04079]
  HSPA4L (104079495): heat shock 70 kDa protein 4L isoform X1 [K09485]
  104079820: heat shock protein 105 kDa-like [K09485]
  BAG1 (104070973): BAG family molecular chaperone regulator 1 [K09555]
  BAG2 (104072206): BAG family molecular chaperone regulator 2 [K09556]
  104073222: alpha-crystallin A chain [K09541]
  CRYAB (104072171): alpha-crystallin B chain [K09542]
  YOD1 (104072118): ubiquitin thioesterase OTU1 [K13719; EC 3.1.2.-]
  PLAA (104072535): phospholipase A-2-activating protein [K14018]
  RAD23B (104079437): UV excision repair protein RAD23 homolog B [K10839]
  104071499: ubiquilin-1-like [K04523]
  UBQLN4 (104074959): ubiquilin-4 [K04523]
  104083387: ubiquilin-1-like [K04523]
  NGLY1 (104080279): peptide-N(4)-(N-acetyl-beta- glucosaminyl)asparagine amidase [K01456; EC 3.5.1.52]
  ATXN3 (104070217): ataxin-3 isoform X1 [K11863; EC 3.4.22.-]
  UBE4B (104072609): ubiquitin conjugation factor E4 B [K10597; EC 2.3.2.27]
  EIF2AK3 (104077426): eukaryotic translation initiation factor 2-alpha kinase 3 [K08860; EC 2.7.11.1]
  EIF2S1 (104083631): eukaryotic translation initiation factor 2 subunit 1 isoform X1 [K03237]
  NFE2L2 (104070699): nuclear factor erythroid 2-related factor 2 isoform X1 [K05638]
  ATF4 (104081561): cyclic AMP-dependent transcription factor ATF-4 [K04374]
  BCL2 (104074711): apoptosis regulator Bcl-2 [K02161]
  ATF6 (104080197): cyclic AMP-dependent transcription factor ATF-6 alpha [K09054]
  WFS1 (104083106): LOW QUALITY PROTEIN: wolframin [K14020]
  MBTPS1 (104073097): LOW QUALITY PROTEIN: membrane-bound transcription factor site-1 protease [K08653; EC 3.4.21.112]
  XBP1 (104071663): LOW QUALITY PROTEIN: X-box-binding protein 1 [K09027]
  ERN1 (104072589): serine/threonine-protein kinase/endoribonuclease IRE1 [K08852; EC 2.7.11.1, 3.1.26.-]
  104080806: serine/threonine-protein kinase/endoribonuclease IRE1-like [K08852; EC 2.7.11.1, 3.1.26.-]
  TRAF2 (104083588): TNF receptor-associated factor 2 [K03173; EC 2.3.2.27]
  MAP3K5 (104076852): mitogen-activated protein kinase kinase kinase 5 [K04426; EC 2.7.11.25]
  MAPK8 (104075665): mitogen-activated protein kinase 8 [K04440; EC 2.7.11.24]
  MAPK9 (104080968): mitogen-activated protein kinase 9 isoform X1 [K04440; EC 2.7.11.24]
  BAK1 (104078543): bcl-2 homologous antagonist/killer [K14021]
  104074592: LOW QUALITY PROTEIN: calpain-1 catalytic subunit-like [K01367; EC 3.4.22.52]
  CAPN2 (104081233): calpain-2 catalytic subunit [K03853; EC 3.4.22.53]
  MARCHF6 (104072882): E3 ubiquitin-protein ligase MARCH6 [K10661; EC 2.3.2.27]
  UBE2J1 (104079998): ubiquitin-conjugating enzyme E2 J1 [K10578; EC 2.3.2.23]
  UBE2J2 (104074822): ubiquitin-conjugating enzyme E2 J2 [K04554; EC 2.3.2.23]
  UBE2G1 (104071326): ubiquitin-conjugating enzyme E2 G1 [K10575; EC 2.3.2.23]
  UBE2G2 (104080667): ubiquitin-conjugating enzyme E2 G2 [K04555; EC 2.3.2.23]
  RNF185 (104071270): E3 ubiquitin-protein ligase RNF185 isoform X1 [K10666; EC 2.3.2.27]
  SELENOS (104078621): selenoprotein S [K14025]
  SEL1L (104076109): protein sel-1 homolog 1 [K14026]
  HERPUD1 (104078056): homocysteine-responsive endoplasmic reticulum-resident ubiquitin-like domain member 1 protein [K14027]
  AMFR (104069616): E3 ubiquitin-protein ligase AMFR [K10636; EC 2.3.2.36]
  STUB1 (104075989): E3 ubiquitin-protein ligase CHIP [K09561; EC 2.3.2.27]
  104069162: ubiquitin-conjugating enzyme E2 D2-like [K06689; EC 2.3.2.23]
  UBE2D1 (104071556): ubiquitin-conjugating enzyme E2 D1 isoform X1 [K06689; EC 2.3.2.23]
  104072561: ubiquitin-conjugating enzyme E2 D3 isoform X1 [K06689; EC 2.3.2.23]
  104079810: LOW QUALITY PROTEIN: ubiquitin-conjugating enzyme E2 D2-like [K06689; EC 2.3.2.23]
  RBX1 (104079903): E3 ubiquitin-protein ligase RBX1 [K03868; EC 2.3.2.32]
  CUL1 (104083690): cullin-1 [K03347]
  SKP1 (104071429): S-phase kinase-associated protein 1 [K03094]
  FBXO2 (104075284): F-box only protein 2 [K10099]
  104070990: F-box only protein 6-like [K10100]

## Compounds on the reference map, across all species
Calcium cation; (Glc)3 (GlcNAc)2 (Man)9 (Asn)1; (Glc)1 (GlcNAc)2 (Man)9 (Asn)1; (GlcNAc)2 (Man)9 (Asn)1; (GlcNAc)2 (Man)5 (Asn)1; (GlcNAc)2 (Man)8 (Asn)1

## Related pathways
  N-Glycan biosynthesis; Proteasome; Protein export; Apoptosis
